# RNA biosynthesis > RNA polymerase III-dependent transcription > TFIIIc transcription factor complex > promotor-binding component TFC3

Organism: Eucalyptus grandis
Source: MapMan bin assignment (PLAZA 5.0)

Genes assigned to this bin (1):
- LOC104422989 (uncharacterized LOC104422989)

Identifier: 15.4.4.3
Parent bin: RNA biosynthesis > RNA polymerase III-dependent transcription > TFIIIc transcription factor complex
